Inositol phosphate metabolism - Hibiscus syriacus (Rose-of-Sharon)
KEGG pathway hsyr00562
Organism: Hibiscus syriacus (Rose-of-Sharon) (Eukaryotes > Plants > Eudicots > Mallow family)
Derived from the reference map by orthology, which does not show that the pathway is active here.
Class: Metabolism > Carbohydrate metabolism

Inositol phosphate metabolism, Ins(1,3,4)P3 => phytate (module M00132, complete in this genome):
1. 1D-myo-Inositol 1,3,4-trisphosphate => 1D-myo-Inositol 1,3,4,6-tetrakisphosphate. ATP + 1D-myo-Inositol 1,3,4-trisphosphate <=> ADP + 1D-myo-Inositol 1,3,4,6-tetrakisphosphate (R03429, EC 2.7.1.159). Catalysed by inositol-1,3,4-trisphosphate 5/6-kinase / inositol-tetrakisphosphate 1-kinase: 120118518, 120133556, 120135032, 120171635, 120175033, 120191666, 120194521, 120206724, 120207094, 120209854, 120213557, 120214929, 120216587; inositol-1,3,4-trisphosphate 5/6-kinase: 120172814, 120213183.
2. 1D-myo-Inositol 1,3,4,6-tetrakisphosphate => 1D-myo-Inositol 1,3,4,5,6-pentakisphosphate. ATP + 1D-myo-Inositol 1,3,4,6-tetrakisphosphate <=> ADP + 1D-myo-Inositol 1,3,4,5,6-pentakisphosphate (R03478, EC 2.7.1.140). Catalysed by inositol-polyphosphate multikinase: 120174290, 120187011, 120189872, 120210066, 120210622.
3. 1D-myo-Inositol 1,3,4,5,6-pentakisphosphate => Phytic acid. Phytic acid + ADP <=> 1D-myo-Inositol 1,3,4,5,6-pentakisphosphate + ATP (R05202, EC 2.7.1.158). Catalysed by inositol-pentakisphosphate 2-kinase: 120113600, 120168240, 120169119, 120216679.

Inositol phosphate metabolism, PI=> PIP2 => Ins(1,4,5)P3 => Ins(1,3,4,5)P4 (module M00130, partly present):
1. 1-Phosphatidyl-D-myo-inositol => 1-Phosphatidyl-1D-myo-inositol 4-phosphate. ATP + 1-Phosphatidyl-D-myo-inositol <=> ADP + 1-Phosphatidyl-1D-myo-inositol 4-phosphate (R03361, EC 2.7.1.67). Catalysed by phosphatidylinositol 4-kinase A: 120142645, 120171939, 120188339; phosphatidylinositol 4-kinase B: 120144560, 120147427.
2. 1-Phosphatidyl-1D-myo-inositol 4-phosphate => 1-Phosphatidyl-D-myo-inositol 4,5-bisphosphate. ATP + 1-Phosphatidyl-1D-myo-inositol 4-phosphate <=> ADP + 1-Phosphatidyl-D-myo-inositol 4,5-bisphosphate (R03469, EC 2.7.1.68). Catalysed by 1-phosphatidylinositol-4-phosphate 5-kinase: 120116905, 120118499, 120119223, 120129469, 120135466, 120143192, 120145848, 120150683, 120153416, 120153494, 120154560, 120154835, 120155597, 120155644, 120155832, 120157523, 120161076, 120171621, 120175313, 120176802, 120180387, 120183195, 120192983, 120195106, 120199451, 120200303, 120204527, 120209786, 120211695, 120213155.
3. 1-Phosphatidyl-D-myo-inositol 4,5-bisphosphate => D-myo-Inositol 1,4,5-trisphosphate. 1-Phosphatidyl-D-myo-inositol 4,5-bisphosphate + H2O <=> D-myo-Inositol 1,4,5-trisphosphate + 1,2-Diacyl-sn-glycerol (R03435, EC 3.1.4.11). Catalysed by phosphatidylinositol phospholipase C, delta: 120131499, 120142223, 120147179, 120194362, 120204169, 120205363, 120212153, 120212178, 120217548, 120217798.
4. D-myo-Inositol 1,4,5-trisphosphate => 1D-myo-Inositol 1,3,4,5-tetrakisphosphate. Reaction R03433. No gene is listed for this step.

Further reactions:
* 1D-myo-Inositol 1,3,4,5-tetrakisphosphate => 1D-myo-Inositol 1,3,4-trisphosphate. 1D-myo-Inositol 1,3,4,5-tetrakisphosphate + H2O <=> 1D-myo-Inositol 1,3,4-trisphosphate + Orthophosphate (R03430, EC 3.1.3.56). Catalysed by type I inositol polyphosphate 5-phosphatase IP5P1/2: 120200628, 120202181, 120210006, 120213749.
* 1D-myo-Inositol 1,3,4-trisphosphate => D-myo-Inositol 3,4-bisphosphate. 1D-myo-Inositol 1,3,4-trisphosphate + H2O <=> D-myo-Inositol 3,4-bisphosphate + Orthophosphate (R03427, EC 3.1.3.57). Catalysed by 3'(2'), 5'-bisphosphate nucleotidase / inositol polyphosphate 1-phosphatase: 120140200, 120166767, 120175251.
* 1D-myo-Inositol 3-phosphate => myo-Inositol. 1D-myo-Inositol 3-phosphate + H2O <=> myo-Inositol + Orthophosphate (R01187, EC 3.1.3.25). Catalysed by myo-inositol-1(or 4)-monophosphatase: 120190614; inositol-phosphate phosphatase / L-galactose 1-phosphate phosphatase: 120190308, 120191338, 120194598; inositol-phosphate phosphatase / L-galactose 1-phosphate phosphatase / histidinol-phosphatase: 120175431, 120214810.
* 1-Phosphatidyl-D-myo-inositol => Inositol 1-phosphate. 1-Phosphatidyl-D-myo-inositol + H2O <=> Inositol 1-phosphate + 1,2-Diacyl-sn-glycerol (R03332, EC 3.1.4.11, 3.1.4.3). Catalysed by phospholipase C: 120113889, 120144053, 120150430, 120153795, 120181472, 120184364, 120185134, 120200231, 120208246; phosphatidylinositol phospholipase C, delta: 120131499, 120142223, 120147179, 120194362, 120204169, 120205363, 120212153, 120212178, 120217548, 120217798.
* Inositol 1-phosphate => myo-Inositol. Inositol 1-phosphate + H2O <=> myo-Inositol + Orthophosphate (R01185, EC 3.1.3.25). Catalysed by myo-inositol-1(or 4)-monophosphatase: 120190614; inositol-phosphate phosphatase / L-galactose 1-phosphate phosphatase: 120190308, 120191338, 120194598; inositol-phosphate phosphatase / L-galactose 1-phosphate phosphatase / histidinol-phosphatase: 120175431, 120214810.
* 3-Oxopropanoate => Acetyl-CoA. 3-Oxopropanoate + CoA + NAD+ <=> Acetyl-CoA + CO2 + NADH + H+ (R00705, EC 1.2.1.18, 1.2.1.27). Catalysed by malonate-semialdehyde dehydrogenase (acetylating) / methylmalonate-semialdehyde dehydrogenase: 120171745, 120175472, 120214902.
* 3-Oxopropanoate => Acetyl-CoA. 3-Oxopropanoate + CoA + NADP+ <=> Acetyl-CoA + CO2 + NADPH + H+ (R00706, EC 1.2.1.18). Catalysed by malonate-semialdehyde dehydrogenase (acetylating) / methylmalonate-semialdehyde dehydrogenase: 120171745, 120175472, 120214902.
* Glycerone phosphate => D-Glyceraldehyde 3-phosphate. D-Glyceraldehyde 3-phosphate <=> Glycerone phosphate (R01015, EC 5.3.1.1). Catalysed by triosephosphate isomerase (TIM): 120115432, 120142233, 120145089, 120150762, 120156351, 120160042, 120165782, 120170465, 120179416, 120180194, 120211379, 120213307.
* myo-Inositol => D-Glucuronate. myo-Inositol + Oxygen <=> D-Glucuronate + H2O (R01184, EC 1.13.99.1). Catalysed by inositol oxygenase: 120121967, 120131413, 120154651, 120186224, 120192310, 120193492, 120203744.
* myo-Inositol => 1-Phosphatidyl-D-myo-inositol. CDP-diacylglycerol + myo-Inositol <=> CMP + 1-Phosphatidyl-D-myo-inositol (R01802, EC 2.7.8.11). Catalysed by CDP-diacylglycerol--inositol 3-phosphatidyltransferase: 120133903, 120134341, 120145441, 120179262, 120203380, 120211237.
* 1-Phosphatidyl-D-myo-inositol => 1-Phosphatidyl-1D-myo-inositol 3-phosphate. ATP + 1-Phosphatidyl-D-myo-inositol <=> ADP + 1-Phosphatidyl-1D-myo-inositol 3-phosphate (R03362, EC 2.7.1.137). Catalysed by phosphatidylinositol 3-kinase: 120134413, 120211571.
* 1-Phosphatidyl-1D-myo-inositol 3-phosphate => 1-Phosphatidyl-D-myo-inositol. 1-Phosphatidyl-1D-myo-inositol 3-phosphate + H2O <=> 1-Phosphatidyl-D-myo-inositol + Orthophosphate (R03363, EC 3.1.3.67). Catalysed by phosphatidylinositol-3,4,5-trisphosphate 3-phosphatase and dual-specificity protein phosphatase PTEN: 120136079, 120171656, 120178136, 120181440, 120181737, 120201446.
* Phosphatidylinositol-3,4,5-trisphosphate => 1-Phosphatidyl-D-myo-inositol 4,5-bisphosphate. Phosphatidylinositol-3,4,5-trisphosphate + H2O <=> 1-Phosphatidyl-D-myo-inositol 4,5-bisphosphate + Orthophosphate (R04513, EC 3.1.3.67). Catalysed by phosphatidylinositol-3,4,5-trisphosphate 3-phosphatase and dual-specificity protein phosphatase PTEN: 120136079, 120171656, 120178136, 120181440, 120181737, 120201446.
* 1-Phosphatidyl-1D-myo-inositol 3-phosphate => 1-Phosphatidyl-1D-myo-inositol 3,5-bisphosphate. ATP + 1-Phosphatidyl-1D-myo-inositol 3-phosphate <=> ADP + 1-Phosphatidyl-1D-myo-inositol 3,5-bisphosphate (R05802, EC 2.7.1.150). Catalysed by 1-phosphatidylinositol-3-phosphate 5-kinase: 120118021, 120125154, 120134611, 120147291, 120147705, 120150110, 120154361, 120157278, 120175910, 120180534, 120199052, 120201834.
* 1-Phosphatidyl-1D-myo-inositol 3,5-bisphosphate => 1-Phosphatidyl-1D-myo-inositol 5-phosphate. 1-Phosphatidyl-1D-myo-inositol 3,5-bisphosphate + H2O <=> 1-Phosphatidyl-1D-myo-inositol 5-phosphate + Orthophosphate (R10928, EC 3.1.3.95). Catalysed by myotubularin-related protein 1/2: 120116793, 120162550, 120165080.
* 1-Phosphatidyl-1D-myo-inositol 3,5-bisphosphate => 1-Phosphatidyl-1D-myo-inositol 3-phosphate. 1-Phosphatidyl-1D-myo-inositol 3,5-bisphosphate + H2O <=> 1-Phosphatidyl-1D-myo-inositol 3-phosphate + Orthophosphate (R12124, EC 3.1.3.-). Catalysed by phosphatidylinositol 3,5-bisphosphate 5-phosphatase: 120150070, 120169932, 120209292.
* myo-Inositol => 1D-myo-Inositol 3-phosphate. ATP + myo-Inositol <=> ADP + 1D-myo-Inositol 3-phosphate (R07279, EC 2.7.1.64). Catalysed by 1D-myo-inositol 3-kinase: 120142037, 120167958, 120202314.
* D-myo-Inositol 1,4,5-trisphosphate => 1D-myo-Inositol 1,4-bisphosphate. D-myo-Inositol 1,4,5-trisphosphate + H2O <=> 1D-myo-Inositol 1,4-bisphosphate + Orthophosphate (R03394, EC 3.1.3.56). Catalysed by type I inositol polyphosphate 5-phosphatase IP5P1/2: 120200628, 120202181, 120210006, 120213749.
* 1D-myo-Inositol 1,4-bisphosphate => myo-Inositol 4-phosphate. 1D-myo-Inositol 1,4-bisphosphate + H2O <=> myo-Inositol 4-phosphate + Orthophosphate (R03393, EC 3.1.3.57). Catalysed by 3'(2'), 5'-bisphosphate nucleotidase / inositol polyphosphate 1-phosphatase: 120140200, 120166767, 120175251.
* myo-Inositol 4-phosphate => myo-Inositol. myo-Inositol 4-phosphate + H2O <=> myo-Inositol + Orthophosphate (R01186, EC 3.1.3.25). Catalysed by myo-inositol-1(or 4)-monophosphatase: 120190614; inositol-phosphate phosphatase / L-galactose 1-phosphate phosphatase: 120190308, 120191338, 120194598; inositol-phosphate phosphatase / L-galactose 1-phosphate phosphatase / histidinol-phosphatase: 120175431, 120214810.
* D-myo-Inositol 1,4,5-trisphosphate => 1D-myo-Inositol 1,4,5,6-tetrakisphosphate. ATP + D-myo-Inositol 1,4,5-trisphosphate <=> ADP + 1D-myo-Inositol 1,4,5,6-tetrakisphosphate (R05800, EC 2.7.1.151). Catalysed by inositol-polyphosphate multikinase: 120174290, 120187011, 120189872, 120210066, 120210622.
* 1D-myo-Inositol 1,4,5,6-tetrakisphosphate => 1D-myo-Inositol 1,3,4,5,6-pentakisphosphate. ATP + 1D-myo-Inositol 1,4,5,6-tetrakisphosphate <=> ADP + 1D-myo-Inositol 1,3,4,5,6-pentakisphosphate (R05801, EC 2.7.1.151). Catalysed by inositol-polyphosphate multikinase: 120174290, 120187011, 120189872, 120210066, 120210622.
* 1D-myo-Inositol 1,3,4,5-tetrakisphosphate => D-myo-Inositol 1,4,5-trisphosphate. 1D-myo-Inositol 1,3,4,5-tetrakisphosphate + H2O <=> D-myo-Inositol 1,4,5-trisphosphate + Orthophosphate (R03434, EC 3.1.3.62). Catalysed by multiple inositol-polyphosphate phosphatase / 2,3-bisphosphoglycerate 3-phosphatase: 120151795, 120187515.
* 1D-myo-Inositol 1,3,4-trisphosphate => 1D-myo-Inositol 1,3,4,5-tetrakisphosphate. ATP + 1D-myo-Inositol 1,3,4-trisphosphate <=> ADP + 1D-myo-Inositol 1,3,4,5-tetrakisphosphate (R03428, EC 2.7.1.159). Catalysed by inositol-1,3,4-trisphosphate 5/6-kinase / inositol-tetrakisphosphate 1-kinase: 120118518, 120133556, 120135032, 120171635, 120175033, 120191666, 120194521, 120206724, 120207094, 120209854, 120213557, 120214929, 120216587; inositol-1,3,4-trisphosphate 5/6-kinase: 120172814, 120213183.
* Phytic acid => 1-Diphosinositol pentakisphosphate. ATP + Phytic acid <=> ADP + 1-Diphosinositol pentakisphosphate (R05799, EC 2.7.4.24). Catalysed by inositol-hexakisphosphate/diphosphoinositol-pentakisphosphate 1-kinase: 120138450, 120177458, 120203317, 120212906.
* 5-PP-InsP5 => 1D-myo-Inositol 1,5-bis(diphosphate) 2,3,4,6-tetrakisphosphate. ATP + 5-PP-InsP5 <=> ADP + 1D-myo-Inositol 1,5-bis(diphosphate) 2,3,4,6-tetrakisphosphate (R08964, EC 2.7.4.24). Catalysed by inositol-hexakisphosphate/diphosphoinositol-pentakisphosphate 1-kinase: 120138450, 120177458, 120203317, 120212906.
* 1D-myo-Inositol 3,4,5,6-tetrakisphosphate <=> 1D-myo-Inositol 1,3,4,5,6-pentakisphosphate. ATP + 1D-myo-Inositol 3,4,5,6-tetrakisphosphate <=> ADP + 1D-myo-Inositol 1,3,4,5,6-pentakisphosphate (R03479, EC 2.7.1.134). Catalysed by inositol-1,3,4-trisphosphate 5/6-kinase / inositol-tetrakisphosphate 1-kinase: 120118518, 120133556, 120135032, 120171635, 120175033, 120191666, 120194521, 120206724, 120207094, 120209854, 120213557, 120214929, 120216587.
* D-Glucose 6-phosphate <=> 1D-myo-Inositol 3-phosphate (R07324, EC 5.5.1.4). Catalysed by myo-inositol-1-phosphate synthase: 120122412, 120138169, 120216437.

Modules complete in this genome:
* Inositol phosphate metabolism, Ins(1,3,4)P3 => phytate (M00132)
* UDP-GlcA biosynthesis, myo-inositol => GlcA => UDP-GlcA (M00994)
